Selenocysteinyl-tRNA(Sec) biosynthesis in Halopenitus malekzadehii

Class: Aminoacyl-tRNA biosynthesis. Proteins placed by automatic annotation (unreviewed entries).

Sub-pathway: L-seryl-tRNA(Sec) from L-serine and tRNA(Sec)
Step 1 of 1: serine--tRNA ligase (EC 6.1.1.11). Genes: serS (SAMN05192561_10433, A0A1H6IYC3)
  tRNA(Sec) + L-serine + ATP = L-seryl-tRNA(Sec) + AMP + diphosphate + H(+) [RHEA:42580]
  tRNA(Ser) + L-serine + ATP = L-seryl-tRNA(Ser) + AMP + diphosphate + H(+) [RHEA:12292]
